Cationic antimicrobial peptide (CAMP) resistance - Pontibacillus sp. HMF3514
KEGG pathway pof01503
Organism: Pontibacillus sp. HMF3514 (Prokaryotes > Bacteria > Bacilli > Pontibacillus)
Genes are placed on KEGG's reference pathway by orthology. The organism may not use every step.
Class: Human Diseases > Drug resistance: antimicrobial

Cationic antimicrobial peptides (CAMPs) play an important role in host defense against microbial infection and are key components of the innate immune response. These are found among all classes of life ranging from prokaryotes to humans. In addition to the natural peptides, thousands of synthetic variants have been produced. CAMPs weaken the integrity of the bacterial inner and outer membranes and subsequently kill bacterial cells. On the other hand, bacteria have developed a number of mechanisms against CAMPs. These resistance mechanisms include decreased affinity to CAMPs by substitution of anionic cell surface constituents with cationic molecules; biosynthesis and crosslinking of cell envelope components; external trapping mechanisms that bind or neutralize the CAMPs by direct secretion of proteins, or the release of CAMPs binding molecules from the host cell surface; membrane efflux pumps; and production of peptidases.

Interactions and regulation (reference wiring, genes placed by orthology):
  GS400_17835 [acrA] binds GS400_17830 [acrB].

Genes:
  cwlD (GS400_00975): N-acetylmuramoyl-L-alanine amidase CwlD [K01448; EC 3.5.1.28]
  GS400_14195: SH3 domain-containing protein [K01448; EC 3.5.1.28]
  GS400_17020: SH3 domain-containing protein [K01448; EC 3.5.1.28]
  GS400_19195: hypothetical protein [K01448; EC 3.5.1.28]
  GS400_19725: N-acetylmuramoyl-L-alanine amidase [K01448; EC 3.5.1.28]
  GS400_03840: trypsin-like serine protease [K04771; EC 3.4.21.107]
  GS400_17835: efflux RND transporter periplasmic adaptor subunit [K03585]
  GS400_17830: MMPL family transporter [K18138]
  GS400_12890: DUF2156 domain-containing protein [K14205; EC 2.3.2.3]
